Organism: Cenchrus purpureus
Source: MapMan bin assignment (PLAZA 5.0)

Genes assigned to this bin (1):
- GWHGAORA019603

MapMan bin: Cellular respiration > oxidative phosphorylation > ATP synthase complex > membrane MF0 subcomplex > subunit b
Identifier: 2.4.6.1.2
Parent bin: Cellular respiration > oxidative phosphorylation > ATP synthase complex > membrane MF0 subcomplex
